Organism: Comamonas thiooxydans CNB-1, genome GCF_000093145.3 (Betaproteobacteria); 10 of 10 orthologous groups of one pathway present.

- PyrB, Asparta (COG0540; Hte carbamoyltransferase, catalytic subunit): CTCNB1_RS20300 (WP_003051536.1, 320 aa)
- PyrC, Dihydroorotase (COG0418; EC 3.5.2.3): CTCNB1_RS21300 (WP_034362813.1, 348 aa)
- AllB, Dihydroorotase (COG0044; EC 3.5.2.3): CTCNB1_RS15100 (WP_003062715.1, 477 aa), CTCNB1_RS20295 (WP_012839722.1, 430 aa)
- PyrD, Dihydroorotate dehydrogenase (COG0167; EC 1.3.5.2): CTCNB1_RS11545 (WP_041744106.1, 348 aa)
- PyrE, Orotate phosphoribosyltransferase (COG0461; EC 2.4.2.10): CTCNB1_RS01310 (WP_045839220.1, 233 aa), CTCNB1_RS10525 (WP_012838130.1, 223 aa)
- PyrF, Orotidine-5'-phosphate decarboxylase (COG0284; EC 4.1.1.23): CTCNB1_RS24255 (WP_003064718.1, 275 aa)
- Adk, Adenylate kinase (COG0563; EC 2.7.4.3): CTCNB1_RS13065 (WP_012838560.1, 178 aa), CTCNB1_RS14580 (WP_003062884.1, 218 aa)
- PyrH, Uridylate kinase (COG0528; EC 2.7.4.22): CTCNB1_RS16615 (WP_003053409.1, 240 aa)
- Ndk, Nucleoside diphosphate kinase (COG0105; EC 2.7.4.6): CTCNB1_RS16925 (WP_003053316.1, 141 aa)
- PyrG, CTP synthase (UTP-ammonia lyase) (COG0504; EC 6.3.4.2): CTCNB1_RS05740 (WP_034359936.1, 553 aa)

Pathway or system: Pyrimidine biosynthesis.
